Organism: Lotus japonicus
Source: PlantRegMap
Method: promoter motif matches that lie in conserved elements or pass the FunTFBS conservation filter

Targets with a functional binding site (FunTFBS) (186):
Lj0g3v0015239, Lj0g3v0033019, Lj0g3v0033029, Lj0g3v0039029, Lj0g3v0041139, Lj0g3v0072069, Lj0g3v0077139, Lj0g3v0087769, Lj0g3v0096819, Lj0g3v0104409, Lj0g3v0109219, Lj0g3v0111129, Lj0g3v0118549, Lj0g3v0124329, Lj0g3v0127099, Lj0g3v0131939, Lj0g3v0131949, Lj0g3v0151839, Lj0g3v0151849, Lj0g3v0156919, Lj0g3v0159069, Lj0g3v0159769, Lj0g3v0160709, Lj0g3v0163279, Lj0g3v0163479,
Lj0g3v0179239, Lj0g3v0184569, Lj0g3v0184739, Lj0g3v0190859, Lj0g3v0191979, Lj0g3v0196559, Lj0g3v0198559, Lj0g3v0208639, Lj0g3v0232239, Lj0g3v0240269, Lj0g3v0245699, Lj0g3v0246699, Lj0g3v0246709, Lj0g3v0256639, Lj0g3v0256949, Lj0g3v0263359, Lj0g3v0264009, Lj0g3v0268809, Lj0g3v0272049, Lj0g3v0275489, Lj0g3v0288449, Lj0g3v0296219, Lj0g3v0299009, Lj0g3v0299029, Lj0g3v0299869,
Lj0g3v0301179, Lj0g3v0301199, Lj0g3v0301539, Lj0g3v0305469, Lj0g3v0306339, Lj0g3v0313219, Lj0g3v0313589, Lj0g3v0332709, Lj0g3v0332719, Lj0g3v0340289, Lj0g3v0341459, Lj0g3v0344069, Lj0g3v0345189, Lj0g3v0351539, Lj0g3v0351549, Lj1g3v0050980, Lj1g3v0385410, Lj1g3v0626400, Lj1g3v0715560, Lj1g3v0786100, Lj1g3v0813950, Lj1g3v1290380, Lj1g3v1650120, Lj1g3v2098320, Lj1g3v2298640,
Lj1g3v2534830, Lj1g3v2625970, Lj1g3v2627530, Lj1g3v3040480, Lj1g3v3040490, Lj1g3v3244610, Lj1g3v3329640, Lj1g3v3354010, Lj1g3v3975180, Lj1g3v3992560, Lj1g3v4139590, Lj1g3v4170190, Lj1g3v4215500, Lj1g3v4328790, Lj1g3v4515690, Lj1g3v4515930, Lj1g3v4575250, Lj1g3v4575260, Lj1g3v4594340, Lj1g3v4614440, Lj2g3v0346240, Lj2g3v0592870, Lj2g3v0648070, Lj2g3v0694760, Lj2g3v0738560,
Lj2g3v0794720, Lj2g3v0945270, Lj2g3v1108470, Lj2g3v1199970, Lj2g3v1277500, Lj2g3v1378720, Lj2g3v1471910, Lj2g3v1670840, Lj2g3v1963030, Lj2g3v1968450, Lj2g3v2245130, Lj2g3v2292680, Lj2g3v2677990, Lj2g3v3109800, Lj2g3v3109810, Lj2g3v3121040, Lj3g3v0338950, Lj3g3v0424080, Lj3g3v0460920, Lj3g3v0666900, Lj3g3v0668970, Lj3g3v1061370, Lj3g3v1132370, Lj3g3v1294560, Lj3g3v1665990,
Lj3g3v1728960, Lj3g3v1728970, Lj3g3v2172630, Lj3g3v2172710, Lj3g3v2247220, Lj3g3v2309760, Lj3g3v2374340, Lj3g3v2388640, Lj3g3v2576120, Lj3g3v2693100, Lj3g3v3028980, Lj3g3v3085530, Lj3g3v3569310, Lj4g3v0149450, Lj4g3v0451330, Lj4g3v0473780, Lj4g3v0484200, Lj4g3v0523480, Lj4g3v0523510, Lj4g3v0548760, Lj4g3v1327580, Lj4g3v1388980, Lj4g3v2036080, Lj4g3v2215110, Lj4g3v2250190,
Lj4g3v2309300, Lj4g3v2604370, Lj4g3v2754220, Lj4g3v2754230, Lj4g3v2819910, Lj4g3v2820240, Lj4g3v2871920, Lj4g3v3099220, Lj5g3v0107130, Lj5g3v0296060, Lj5g3v0369980, Lj5g3v0391630, Lj5g3v0402670, Lj5g3v0408250, Lj5g3v0659990, Lj5g3v0681150, Lj5g3v0723380, Lj5g3v0841290, Lj5g3v1206560, Lj5g3v1602290, Lj5g3v1602310, Lj5g3v1602320, Lj5g3v1692530, Lj5g3v1853230, Lj5g3v1875230,
Lj5g3v2029540, Lj5g3v2237570, Lj5g3v2237580, Lj6g3v0365860.2, Lj6g3v0528530, Lj6g3v0647470, Lj6g3v1067120, Lj6g3v1089070, Lj6g3v1466060, Lj6g3v2258870, Lj6g3v2258880

Targets with a motif in a conserved element (343):
Lj0g3v0003559, Lj0g3v0003579, Lj0g3v0003589, Lj0g3v0003599, Lj0g3v0003619, Lj0g3v0003629, Lj0g3v0003699, Lj0g3v0008549, Lj0g3v0015599, Lj0g3v0022029, Lj0g3v0036519, Lj0g3v0044289, Lj0g3v0044309, Lj0g3v0048279, Lj0g3v0050629, Lj0g3v0050979, Lj0g3v0051019, Lj0g3v0058609, Lj0g3v0069269, Lj0g3v0069719, Lj0g3v0072869, Lj0g3v0079909, Lj0g3v0083019, Lj0g3v0083719, Lj0g3v0103889,
Lj0g3v0106549, Lj0g3v0107359, Lj0g3v0110339, Lj0g3v0111829, Lj0g3v0113729, Lj0g3v0127769, Lj0g3v0127779, Lj0g3v0129139, Lj0g3v0146879, Lj0g3v0153239, Lj0g3v0159089, Lj0g3v0160639, Lj0g3v0160649, Lj0g3v0161459, Lj0g3v0180849, Lj0g3v0199499, Lj0g3v0200189, Lj0g3v0226649, Lj0g3v0227399, Lj0g3v0236829, Lj0g3v0241279, Lj0g3v0244249, Lj0g3v0244259, Lj0g3v0250289, Lj0g3v0250309,
Lj0g3v0250879, Lj0g3v0272169, Lj0g3v0274919, Lj0g3v0281599, Lj0g3v0282449, Lj0g3v0288899, Lj0g3v0289489, Lj0g3v0289659, Lj0g3v0289669, Lj0g3v0290989, Lj0g3v0291279, Lj0g3v0292509, Lj0g3v0293729, Lj0g3v0294729, Lj0g3v0295289, Lj0g3v0295309, Lj0g3v0295739, Lj0g3v0295779, Lj0g3v0296999, Lj0g3v0297009, Lj0g3v0297119, Lj0g3v0297259, Lj0g3v0298859, Lj0g3v0299209, Lj0g3v0301159,
Lj0g3v0301169, Lj0g3v0301299, Lj0g3v0305099, Lj0g3v0305549, Lj0g3v0305649, Lj0g3v0305659, Lj0g3v0306729, Lj0g3v0307189, Lj0g3v0307889, Lj0g3v0308729, Lj0g3v0308819, Lj0g3v0308839, Lj0g3v0309009, Lj0g3v0309629, Lj0g3v0310099, Lj0g3v0312019, Lj0g3v0312069, Lj0g3v0313039, Lj0g3v0313829, Lj0g3v0314659, Lj0g3v0315099, Lj0g3v0316629, Lj0g3v0317439, Lj0g3v0317449, Lj0g3v0317469,
Lj0g3v0318109, Lj0g3v0318749, Lj0g3v0319159, Lj0g3v0319919, Lj0g3v0319969, Lj0g3v0321089, Lj0g3v0321539, Lj0g3v0322879, Lj0g3v0323379, Lj0g3v0323679, Lj0g3v0323769, Lj0g3v0324209, Lj0g3v0325179, Lj0g3v0325429, Lj0g3v0326029, Lj0g3v0326149, Lj0g3v0326759, Lj0g3v0326769, Lj0g3v0327259, Lj0g3v0327269, Lj0g3v0327299, Lj0g3v0327939, Lj0g3v0328059, Lj0g3v0329159, Lj0g3v0329649,
Lj0g3v0330179, Lj0g3v0331419, Lj0g3v0332769, Lj0g3v0332779, Lj0g3v0332789, Lj0g3v0332809, Lj0g3v0332819, Lj0g3v0332829, Lj0g3v0332869, Lj0g3v0333319, Lj0g3v0333519, Lj0g3v0333529, Lj0g3v0334249, Lj0g3v0334309, Lj0g3v0334449, Lj0g3v0335139, Lj0g3v0335209, Lj0g3v0335229, Lj0g3v0335869, Lj0g3v0335879, Lj0g3v0335999, Lj0g3v0336369, Lj0g3v0337019, Lj0g3v0337029, Lj0g3v0337039,
Lj0g3v0337199, Lj0g3v0337909, Lj0g3v0338729, Lj0g3v0338739, Lj0g3v0338809, Lj0g3v0338949, Lj0g3v0338959, Lj0g3v0339779, Lj0g3v0340329, Lj0g3v0340459, Lj0g3v0340609, Lj0g3v0341119, Lj0g3v0341469, Lj0g3v0342539, Lj0g3v0343059, Lj0g3v0343169, Lj0g3v0343969, Lj0g3v0345009, Lj0g3v0345279, Lj0g3v0345949, Lj0g3v0346049, Lj0g3v0346379, Lj0g3v0346429, Lj0g3v0346909, Lj0g3v0346999,
Lj0g3v0347429, Lj0g3v0348369, Lj0g3v0348569, Lj0g3v0348959, Lj0g3v0349309, Lj0g3v0349639, Lj0g3v0350499, Lj0g3v0350929, Lj0g3v0351199, Lj0g3v0351469, Lj0g3v0352359, Lj0g3v0352719, Lj0g3v0352759, Lj0g3v0352769, Lj0g3v0352829, Lj0g3v0353189, Lj0g3v0353339, Lj0g3v0353829, Lj0g3v0353929, Lj0g3v0353939, Lj0g3v0354289, Lj0g3v0354639, Lj0g3v0355739, Lj0g3v0357719, Lj0g3v0357819,
Lj0g3v0358599, Lj0g3v0358609, Lj0g3v0358749, Lj0g3v0359739, Lj0g3v0359859, Lj0g3v0360349, Lj0g3v0360359, Lj0g3v0360409, Lj0g3v0362309, Lj0g3v0362989, Lj0g3v0363599, Lj0g3v0363629, Lj0g3v0363779, Lj0g3v0364149, Lj0g3v0364199, Lj0g3v0364219, Lj0g3v0364229, Lj1g3v0293690, Lj1g3v0579590, Lj1g3v0786170, Lj1g3v2239510, Lj1g3v2280630, Lj1g3v2404340, Lj1g3v2623790, Lj1g3v2660400,
Lj1g3v2964780, Lj1g3v3160060, Lj1g3v3404350, Lj1g3v3948230, Lj1g3v4081470, Lj1g3v4139370, Lj1g3v4226910, Lj1g3v4495350, Lj1g3v4764980, Lj1g3v4764990, Lj1g3v4765040, Lj1g3v4765050, Lj1g3v4955140, Lj1g3v4955150, Lj1g3v5062760, Lj2g3v0177200, Lj2g3v0483880, Lj2g3v0509080, Lj2g3v0620870, Lj2g3v0677960, Lj2g3v1020070, Lj2g3v1292120, Lj2g3v1468050, Lj2g3v1468600, Lj2g3v1510880,
Lj2g3v1717640, Lj2g3v1779790, Lj2g3v1903300, Lj2g3v1903410, Lj2g3v1968250, Lj2g3v1968260, Lj2g3v1988720, Lj2g3v2002010, Lj2g3v2184490, Lj2g3v2447120, Lj2g3v2537520, Lj2g3v2647220, Lj2g3v2647230, Lj2g3v2688000, Lj2g3v2794540, Lj2g3v3337360, Lj3g3v0044290, Lj3g3v0140670, Lj3g3v0140680, Lj3g3v0338910, Lj3g3v0338920, Lj3g3v0397200, Lj3g3v0420610, Lj3g3v0461210, Lj3g3v0821090,
Lj3g3v0938200, Lj3g3v0950140, Lj3g3v1664570, Lj3g3v1896450, Lj3g3v2027440, Lj3g3v2172640, Lj3g3v2807990, Lj3g3v3033160, Lj3g3v3315970, Lj3g3v3666580, Lj4g3v0134620, Lj4g3v0134630, Lj4g3v0153790, Lj4g3v0244030, Lj4g3v0412670, Lj4g3v0654220, Lj4g3v0654250, Lj4g3v0654260, Lj4g3v1073430, Lj4g3v1321030, Lj4g3v1332900, Lj4g3v1683300, Lj4g3v1881700, Lj4g3v1933380, Lj4g3v1933400,
Lj4g3v1947730, Lj4g3v2094910, Lj4g3v2095020, Lj4g3v2139340, Lj4g3v2139350, Lj4g3v2140020, Lj4g3v2140040, Lj4g3v2140050, Lj4g3v2203570, Lj4g3v2203580, Lj4g3v2400660, Lj4g3v2401000, Lj4g3v3061490, Lj4g3v3111700, Lj5g3v0308970, Lj5g3v0309000, Lj5g3v0309010, Lj5g3v0615480, Lj5g3v0747160, Lj5g3v1003920, Lj5g3v1329810, Lj5g3v1329830, Lj5g3v1873070, Lj5g3v1998920, Lj5g3v1998930,
Lj5g3v2056180, Lj5g3v2056190, Lj5g3v2241010, Lj5g3v2288570, Lj6g3v0057760, Lj6g3v0378000, Lj6g3v0919970, Lj6g3v1008230, Lj6g3v1088810, Lj6g3v1302920, Lj6g3v1318460, Lj6g3v1705070, Lj6g3v2044570, Lj6g3v2116870, Ljchlorog3v0003230, Ljchlorog3v0003450, Ljchlorog3v0013190, Ljchlorog3v0013480

Regulon: Lj0g3v0040729 targets
